Path2Models BMID000000141064: Biosynthesis of unsaturated fatty acids
Organism: Pectobacterium wasabiae (strain WPP163)
10 reactions and 15 genes.
The model assigns no subsystems; reactions are grouped by the KEGG pathway of their KEGG reaction, so a group may be only a fragment of its pathway. Arrows are two-way because the pipeline did not curate directions.

reaction | equation | compartment | EC | gene rule | PMID
MNXR1839_i: R07765 | H(+) + NADH(2-) + (2E)-Octadecenoyl-[acp] <=> Octadecanoyl-[acyl-carrier protein] + NAD(+) | intracellular | 1.3.1.93 | Pecwa_2618 | -
MNXR148_i: R07764 | H2O + (2E)-Octadecenoyl-[acp] <=> 3-Hydroxyoctadecanoyl-[acp] | intracellular | 4.2.1.134 | Pecwa_3349 | -
MNXR192_i: R07763 | H(+) + 3-Oxostearoyl-[acp] + NADPH <=> 3-Hydroxyoctadecanoyl-[acp] + NADP(+) | intracellular | 1.1.1.100 | Pecwa_2808 or Pecwa_4581 | -
MNXR60504_i: R07759 | H(+) + 3-oxooctadecanoyl-CoA(4-) + NADPH <=> 3-hydroxyoctadecanoyl-CoA(4-) + NADP(+) | intracellular | 1.1.1.-, 1.1.1.211, 1.1.1.330 | Pecwa_2808 or Pecwa_4581 | -
MNXR36453_i: R07762 | CO(2) + 3-Oxostearoyl-[acp] + holo-[acyl-carrier protein] <=> carboxyacetyl-[acyl-carrier protein] + palmitoyl-[acyl-carrier protein] | intracellular | 2.3.1.179, 2.3.1.199, 2.3.1.41 | Pecwa_2806 or Pecwa_4582 or Pecwa_1459 or Pecwa_4579 | -
MNXR44311_i: R07951 | H2O + (2E,6Z,9Z,12Z,15Z,18Z)-Tetracosahexa-2,6,9,12,15,18-enoyl-CoA <=> (6Z,9Z,12Z,15Z,18Z)-3-Hydroxytetracosapenta-6,9,12,15,18-enoyl-CoA | intracellular | 4.2.1.- | Pecwa_1444 or Pecwa_4234 | -
MNXR1988_i: Palmitoyl-CoA hydrolase | H2O + palmitoyl-CoA <=> H(+) + palmitate + CoA | intracellular | 3.1.2.2, 3.1.2.22 | Pecwa_2296 or Pecwa_3249 or Pecwa_3193 or Pecwa_2231 or Pecwa_3794 | -
MNXR1990_i: Stearoyl-CoA hydrolase | H2O + stearoyl-CoA(4-) <=> H(+) + CoA + stearate | intracellular | 3.1.2.2, 3.1.2.20 | Pecwa_3249 or Pecwa_3193 | -
MNXR1991_i: Oleoyl-CoA hydrolase | H2O + oleoyl-CoA(4-) <=> H(+) + CoA + oleate | intracellular | 3.1.2.-, 3.1.2.2, 3.1.2.20 | Pecwa_3249 or Pecwa_3193 | -
MNXR44302_i: R07935 | H2O + (2E,6Z,9Z,12Z,15Z,18Z,21Z)-Tetracosahepta-2,6,9,12,15,18,21-enoyl- CoA <=> (6Z,9Z,12Z,15Z,18Z,21Z)-3-Hydroxytetracosahexa-6,9,12,15,18,21- enoyl-CoA | intracellular | 4.2.1.-, 4.2.1.74 | Pecwa_1444 or Pecwa_4234 | -

Genes: Pecwa_2618, Pecwa_3349, Pecwa_2806, Pecwa_4582, Pecwa_1459, Pecwa_4579, Pecwa_2808, Pecwa_4581, Pecwa_1444, Pecwa_4234, Pecwa_2296, Pecwa_3249, Pecwa_3193, Pecwa_2231, Pecwa_3794